Pathway: Propanoate metabolism - Photobacterium profundum
KEGG pathway ppr00640
Organism: Photobacterium profundum (Prokaryotes > Bacteria > other Gammaproteobacteria > Photobacterium)
Genes are placed on KEGG's reference pathway by orthology. The organism may not use every step.
Class: Metabolism > Carbohydrate metabolism

[Reactions]
- Propenoyl-CoA <=> 3-Hydroxypropionyl-CoA. 3-Hydroxypropionyl-CoA <=> Propenoyl-CoA + H2O (R03045, EC 4.2.1.17). Catalysed by 3-hydroxyacyl-CoA dehydrogenase / enoyl-CoA hydratase / 3-hydroxybutyryl-CoA epimerase: C2886 (PBPRA0962); 3-hydroxyacyl-CoA dehydrogenase / enoyl-CoA hydratase / 3-hydroxybutyryl-CoA epimerase / enoyl-CoA isomerase: C4793 (PBPRA0064).
- 3-Oxopropanoate => Acetyl-CoA. 3-Oxopropanoate + CoA + NAD+ <=> Acetyl-CoA + CO2 + NADH + H+ (R00705, EC 1.2.1.18, 1.2.1.27). Catalysed by malonate-semialdehyde dehydrogenase (acetylating) / methylmalonate-semialdehyde dehydrogenase: PP0597 (PBPRB0478), CV2085 (PBPRB1111).
- 3-Oxopropanoate => Acetyl-CoA. 3-Oxopropanoate + CoA + NADP+ <=> Acetyl-CoA + CO2 + NADPH + H+ (R00706, EC 1.2.1.18). Catalysed by malonate-semialdehyde dehydrogenase (acetylating) / methylmalonate-semialdehyde dehydrogenase: PP0597, CV2085.
- Oxaloacetate + Propanoyl-CoA <=> 2-Methylcitrate. 2-Methylcitrate + CoA <=> Propanoyl-CoA + Oxaloacetate + H2O (R00931, EC 2.3.3.5). Catalysed by 2-methylcitrate synthase: CBU0772 (PBPRA1247), CBU0772 (PBPRB0236).
- 2-Methylcitrate => (Z)-But-2-ene-1,2,3-tricarboxylate. 2-Methylcitrate <=> (Z)-But-2-ene-1,2,3-tricarboxylate + H2O (R04424, EC 4.2.1.79). Catalysed by 2-methylcitrate dehydratase: BA2349 (PBPRB0237).
- (Z)-But-2-ene-1,2,3-tricarboxylate <=> (2S,3R)-3-Hydroxybutane-1,2,3-tricarboxylate. (2S,3R)-3-Hydroxybutane-1,2,3-tricarboxylate <=> (Z)-But-2-ene-1,2,3-tricarboxylate + H2O (R04425, EC 4.2.1.99). Catalysed by aconitate hydratase 2 / 2-methylisocitrate dehydratase: S0117 (PBPRA3191).
- (2S,3R)-3-Hydroxybutane-1,2,3-tricarboxylate <=> Succinate. (2S,3R)-3-Hydroxybutane-1,2,3-tricarboxylate <=> Pyruvate + Succinate (R00409, EC 4.1.3.30). Catalysed by isocitrate/methylisocitrate lyase: T4112 (PBPRA0738); methylisocitrate lyase: RS03568 (PBPRB0235).
- Propanoyl-CoA <=> Propionyladenylate. Propionyladenylate + CoA <=> AMP + Propanoyl-CoA (R00926, EC 6.2.1.1, 6.2.1.17). Catalysed by acetyl-CoA synthetase: ACS (PBPRA3403); propionyl-CoA synthetase: SMC04095 (PBPRB0238).
- Propionyladenylate <=> Propanoate. ATP + Propanoate <=> Diphosphate + Propionyladenylate (R01354, EC 6.2.1.1, 6.2.1.17). Catalysed by acetyl-CoA synthetase: ACS; propionyl-CoA synthetase: SMC04095.
- Propanoyl phosphate <=> Propanoyl-CoA. Propanoyl-CoA + Orthophosphate <=> Propanoyl phosphate + CoA (R00921, EC 2.3.1.8). Catalysed by phosphate acetyltransferase: Z3559 (PBPRA2799).
- 2-Oxobutanoate <=> Propanoyl-CoA. 2-Oxobutanoate + CoA <=> Propanoyl-CoA + Formate (R06987, EC 2.3.1.54). Catalysed by formate C-acetyltransferase: YPO1383 (PBPRA2750).
- Thiamin diphosphate + 2-Oxobutanoate => 2-(alpha-Hydroxypropyl)thiamine diphosphate. 2-Oxobutanoate + Thiamin diphosphate <=> 2-(alpha-Hydroxypropyl)thiamine diphosphate + CO2 (R10996, EC 1.2.4.4). Catalysed by 2-oxoisovalerate dehydrogenase E1 component subunit alpha: PBPRB1094; 2-oxoisovalerate dehydrogenase E1 component subunit beta: EF1354 (PBPRB1095).
- 2-(alpha-Hydroxypropyl)thiamine diphosphate + Enzyme N6-(lipoyl)lysine <=> Enzyme N6-(S-propyldihydrolipoyl)lysine + Thiamin diphosphate (R10997, EC 1.2.4.4). Catalysed by 2-oxoisovalerate dehydrogenase E1 component subunit alpha: PBPRB1094; 2-oxoisovalerate dehydrogenase E1 component subunit beta: EF1354.
- Enzyme N6-(S-propyldihydrolipoyl)lysine => Enzyme N6-(dihydrolipoyl)lysine + Propanoyl-CoA. Propanoyl-CoA + Enzyme N6-(dihydrolipoyl)lysine <=> CoA + Enzyme N6-(S-propyldihydrolipoyl)lysine (R10998, EC 2.3.1.168). Catalysed by 2-oxoisovalerate dehydrogenase E2 component (dihydrolipoyl transacylase): RS04200 (PBPRB1096).
- Enzyme N6-(dihydrolipoyl)lysine => Enzyme N6-(lipoyl)lysine. Enzyme N6-(dihydrolipoyl)lysine + NAD+ <=> Enzyme N6-(lipoyl)lysine + NADH + H+ (R07618, EC 1.8.1.4). Catalysed by dihydrolipoyl dehydrogenase: NMA1142 (PBPRA0271), STM0154 (PBPRA3194).
- Propanoate <=> Propanoyl phosphate. ATP + Propanoate <=> ADP + Propanoyl phosphate (R01353, EC 2.7.2.1). Catalysed by acetate kinase: PLU3095 (PBPRA2798), PLU3095 (PBPRB0074).
- Propenoyl-CoA => Propanoyl-CoA. Propanoyl-CoA + NADP+ <=> Propenoyl-CoA + NADPH + H+ (R00919, EC 1.3.1.-). Catalysed by acrylyl-CoA reductase (NADPH): STM3376 (PBPRA0062).
- Acetyl-CoA => Malonyl-CoA. ATP + Acetyl-CoA + HCO3- <=> ADP + Orthophosphate + Malonyl-CoA (R00742, EC 6.4.1.2). Catalysed by acetyl-CoA carboxylase, biotin carboxylase subunit: S3511 (PBPRA3406); acetyl-CoA carboxylase carboxyl transferase subunit alpha: C0223 (PBPRA2952); acetyl-CoA carboxylase carboxyl transferase subunit beta: C2861 (PBPRA2652); acetyl-CoA carboxylase biotin carboxyl carrier protein: HD0634 (PBPRA3405).
- (S)-Methylmalonate semialdehyde => Propanoyl-CoA. (S)-Methylmalonate semialdehyde + CoA + NAD+ <=> Propanoyl-CoA + CO2 + NADH + H+ (R00935, EC 1.2.1.27). Catalysed by malonate-semialdehyde dehydrogenase (acetylating) / methylmalonate-semialdehyde dehydrogenase: PP0597, CV2085.
- Succinate <=> Succinyl-CoA. ATP + Succinate + CoA <=> ADP + Orthophosphate + Succinyl-CoA (R00405, EC 6.2.1.5). Catalysed by succinyl-CoA synthetase alpha subunit: STY0782 (PBPRA1051); succinyl-CoA synthetase beta subunit: PLU1432 (PBPRA1050).
- Glycerone phosphate => Methylglyoxal. Glycerone phosphate <=> Methylglyoxal + Orthophosphate (R01016, EC 4.2.3.3). Catalysed by methylglyoxal synthase: MGSA (PBPRA1230).
- Methylglyoxal => Hydroxyacetone. Methylglyoxal + NADPH + H+ <=> Hydroxyacetone + NADP+ (R02528, EC 1.1.1.-). Catalysed by NADP-dependent alcohol dehydrogenase: ECS3894 (PBPRA2759).

[Modules complete in this genome]
- Methylcitrate cycle (M00982)
